One subsystem of ccrgem Chondrus 1.3, a genome-scale metabolic model of Chondrus crispus: 10 reactions and 34 genes.

1. pyruvate kinase I
   ATP + pyruvate ⇌ phosphoenolpyruvate + ADP + H+  (cytosol)
   Genes: (CHC_T00008482001_1) or (CHC_T00008652001_1) or (CHC_T00008530001_1) or (CHC_T00008482001) or (CHC_T00008652001) or (CHC_T00008530001)

2. enolase
   2-phospho-D-glycerate ⇌ phosphoenolpyruvate + H2O  (cytosol)
   Genes: (CHC_T00008696001_1) or (CHC_T00009127001_1) or (CHC_T00009127001) or (CHC_T00008696001) or (CHC_T00008490001)

3. 2-Phospho-D-glycerate 2,3-phosphomutase
   2-phospho-D-glycerate ⇌ 3-phospho-D-glycerate  (cytosol)
   Genes: (CHC_T00001241001_1) or (CHC_T00007707001_1) or (CHC_T00000449001_1) or (CHC_T00001519001_1) or (CHC_T00004201001_1)

4. phosphoglycerate kinase
   3-phospho-D-glycerate + ATP ⇌ 1,3-bisphospho-D-glycerate + ADP  (cytosol)
   Genes: (CHC_T00004105001_1) or (CHC_T00009179001_1) or (CHC_T00009179001)

5. D-Glyceraldehyde-3-phosphate:NAD+ oxidoreductase(phosphorylating)
   phosphate + NAD+ + D-glyceraldehyde 3-phosphate ⇌ H+ + 1,3-bisphospho-D-glycerate + NADH  (cytosol)
   Genes: (CHC_T00009438001_1) or (CHC_T00009523001_1)

6. ATP:D-glucose 6-phosphotransferase
   D-glucopyranose + ATP → H+ + D-glucopyranose 6-phosphate + ADP  (cytosol)
   Genes: CHC_T00001373001_1

7. glucose-6-phosphate isomerase
   D-glucopyranose 6-phosphate ⇌ β-D-fructofuranose 6-phosphate  (cytosol)
   Genes: (CHC_T00008268001_1) or (CHC_T00009370001_1) or (CHC_T00009370001)

8. 6-phosphofructokinase (pseudogenised)
   β-D-fructofuranose 6-phosphate + ATP → ADP + H+ + fructose 1,6-bisphosphate  (cytosol)
   Genes: (CHC_T00009387001_1) or (CHC_T00007415001_1) or (CHC_T00008955001)

9. fructose-1,6-biphosphate aldolase
   fructose 1,6-bisphosphate ⇌ glycerone phosphate + D-glyceraldehyde 3-phosphate  (cytosol)
   Genes: (CHC_T00008586001_1) or (CHC_T00008586001)

10. triose-phosphate isomerase
   D-glyceraldehyde 3-phosphate ⇌ glycerone phosphate  (cytosol)
   Genes: (CHC_T00009523001_1) or (CHC_T00009545001_1) or (CHC_T00009126001_1) or (CHC_T00009126001) or (CHC_T00009545001)

Subsystem: glycolysis III (from glucose)